Organism: Salix brachista. Proteins placed by automatic annotation (unreviewed entries).

Member: phosphatidyl-N-methylethanolamine N-methyltransferase (EC 2.1.1.71). Genes: DKX38_000299 (A0A5N5P0I3)
  a 1,2-diacyl-sn-glycero-3-phospho-N-methylethanolamine + S-adenosyl-L-methionine = a 1,2-diacyl-sn-glycero-3-phospho-N,N-dimethylethanolamine + S-adenosyl-L-homocysteine + H(+) [RHEA:32735]
  a 1,2-diacyl-sn-glycero-3-phospho-N,N-dimethylethanolamine + S-adenosyl-L-methionine = a 1,2-diacyl-sn-glycero-3-phosphocholine + S-adenosyl-L-homocysteine + H(+) [RHEA:32739]
Other members. Genes: DKX38_024661 (A0A5N5JMU0)

Pathway: phosphatidylcholine biosynthesis (phospholipid metabolism) in Salix brachista.
